EMBL GEMs Bartonella rattimassiliensis 15908: Murein Recycling
Organism: Bartonella rattimassiliensis 15908
6 reactions and 9 genes.
The model file names no subsystems; reactions are grouped by the subsystem or pathway that their identifiers have in BiGG, VMH, KEGG or MetaCyc, so a group may be only a fragment of its pathway.

reaction | equation | compartment | EC | gene rule | PMID
MLDEP2pp: Murein L,D-endopeptidase (murein5px3p) (periplasm) | H2O + Two disacharide linked murein units, pentapeptide corsslinked tripeptide (A2pm->A2pm) (middle of chain) => Two linked disacharide pentapeptide and tripeptide murein units (uncrosslinked, middle of chain) | periplasm | - | WP_007346307.1 or WP_007346442.1 or WP_007346913.1 or WP_007347708.1 | -
MLTGY1pp: Murein lytic transglycosylase (murein4p4p) (periplasm) | Two linked disacharide tetrapeptide murein units (uncrosslinked, middle of chain) => 2 N-Acetyl-D-glucosamine(anhydrous)N-Acetylmuramyl-tetrapeptide | periplasm | - | WP_007347035.1 or WP_007347438.1 or WP_007347697.1 or WP_007347840.1 | -
AGM4PApp: N-Acetyl-D-glucosamine(anhydrous)N-Acetylmuramyl-tetrapeptide amidase (periplasm) | N-Acetyl-D-glucosamine(anhydrous)N-Acetylmuramyl-tetrapeptide + H2O => L-alanine-D-glutamate-meso-2,6-diaminoheptanedioate-D-alanine + N-Acetyl-D-glucosamine(anhydrous)N-Acetylmuramic acid | periplasm | - | WP_026088006.1 | -
4PCPpp: Tetrapeptide L,D-carboxypeptidase (periplasm) | L-alanine-D-glutamate-meso-2,6-diaminoheptanedioate-D-alanine + H2O => L-alanine-D-glutamate-meso-2,6-diaminoheptanedioate + D-Alanine | periplasm | - | - | -
MLTGY2pp: Murein lytic transglycosylase (murein4p3p) (periplasm) | Two linked disacharide tetrapeptide and tripeptide murein units (uncrosslinked, middle of chain) => N-Acetyl-D-glucosamine(anhydrous)N-Acetylmuramyl-tripeptide + N-Acetyl-D-glucosamine(anhydrous)N-Acetylmuramyl-tetrapeptide | periplasm | - | WP_007347035.1 or WP_007347438.1 or WP_007347697.1 or WP_007347840.1 | -
AGM3PApp: N-Acetyl-D-glucosamine(anhydrous)N-Acetylmuramyl-tripeptide amidase (periplasm) | N-Acetyl-D-glucosamine(anhydrous)N-Acetylmuramyl-tripeptide + H2O => L-alanine-D-glutamate-meso-2,6-diaminoheptanedioate + N-Acetyl-D-glucosamine(anhydrous)N-Acetylmuramic acid | periplasm | - | WP_026088006.1 | -